Organism: Gulbenkiania mobilis. Proteins placed by automatic annotation (unreviewed entries).

Member: preQ1 synthase (EC 1.7.1.13). Genes: queF (Ga0061063_0472, A0A0K6GSF0)
  7-aminomethyl-7-carbaguanine + 2 NADP(+) = 7-cyano-7-carbaguanine + 2 NADPH + 3 H(+) [RHEA:13409]
Member: tRNA-guanosine(34) preQ1 transglycosylase (EC 2.4.2.29). Genes: tgt (Ga0061063_2461, A0A0K6H4L5)
  7-aminomethyl-7-carbaguanine + guanosine(34) in tRNA = 7-aminomethyl-7-carbaguanosine(34) in tRNA + guanine [RHEA:24104]
Member: S-adenosylmethionine:tRNA ribosyltransferase-isomerase (EC 2.4.99.17). Genes: queA (Ga0061063_2311, A0A0K6H324)
  7-aminomethyl-7-carbaguanosine(34) in tRNA + S-adenosyl-L-methionine = epoxyqueuosine(34) in tRNA + adenine + L-methionine + 2 H(+) [RHEA:32155]
Member: epoxyqueuosine reductase (EC 1.17.99.6). Genes: queG (Ga0061063_0522, A0A0K6GSF8)
  epoxyqueuosine(34) in tRNA + AH2 = queuosine(34) in tRNA + A + H2O [RHEA:32159]

Pathway: tRNA-queuosine biosynthesis (trna modification) in Gulbenkiania mobilis.
